beta-Alanine metabolism - Guillardia theta
KEGG pathway gtt00410
Organism: Guillardia theta (Eukaryotes > Protists > other Eukaryota > Cryptomonads)
Derived from the reference map by orthology, which does not show that the pathway is active here.
Class: Metabolism > Metabolism of other amino acids

Malonate semialdehyde pathway, propanoyl-CoA => acetyl-CoA (module M00013, partly present):
Step 1: Propanoyl-CoA <=> Propenoyl-CoA. Electron-transferring flavoprotein + Propanoyl-CoA <=> Reduced electron-transferring flavoprotein + Propenoyl-CoA (R04432, EC 1.3.8.1). Catalysed by butyryl-CoA dehydrogenase: GUITHDRAFT_71272. Alternatively: Propanoyl-CoA + Oxygen <=> Propenoyl-CoA + Hydrogen peroxide (R12356, EC 1.3.3.6). Catalysed by acyl-CoA oxidase: GUITHDRAFT_147553.
Step 2: Propenoyl-CoA <=> 3-Hydroxypropionyl-CoA. 3-Hydroxypropionyl-CoA <=> Propenoyl-CoA + H2O (R03045, EC 4.2.1.17). Catalysed by enoyl-CoA hydratase / long-chain 3-hydroxyacyl-CoA dehydrogenase: GUITHDRAFT_121132.
Step 3: 3-Hydroxypropionyl-CoA <=> 3-Hydroxypropanoate. 3-Hydroxypropanoate + CoA <=> 3-Hydroxypropionyl-CoA + H2O (R03158, EC 3.1.2.4). Catalysed by 3-hydroxyisobutyryl-CoA hydrolase: GUITHDRAFT_100480, GUITHDRAFT_146988, GUITHDRAFT_99756.
Step 4: 3-Hydroxypropanoate <=> 3-Oxopropanoate. Reaction R01608. No gene is listed for this step.
Step 5: 3-Oxopropanoate => Acetyl-CoA. 3-Oxopropanoate + CoA + NAD+ <=> Acetyl-CoA + CO2 + NADH + H+ (R00705, EC 1.2.1.18, 1.2.1.27). Catalysed by malonate-semialdehyde dehydrogenase (acetylating) / methylmalonate-semialdehyde dehydrogenase: GUITHDRAFT_158284, GUITHDRAFT_84674. Alternatively: 3-Oxopropanoate + CoA + NADP+ <=> Acetyl-CoA + CO2 + NADPH + H+ (R00706, EC 1.2.1.18). Catalysed by malonate-semialdehyde dehydrogenase (acetylating) / methylmalonate-semialdehyde dehydrogenase: GUITHDRAFT_158284, GUITHDRAFT_84674.

Further reactions:
- Carnosine => beta-Alanine + L-Histidine. Carnosine + H2O <=> beta-Alanine + L-Histidine (R01166, EC 3.4.13.18). Catalysed by cytosolic nonspecific dipeptidase: GUITHDRAFT_84281.
- beta-Alanine => Pantothenate. ATP + (R)-Pantoate + beta-Alanine <=> AMP + Diphosphate + Pantothenate (R02473, EC 6.3.2.1). Catalysed by pantoate--beta-alanine ligase: GUITHDRAFT_147933.
- 3-Aminopropanal => beta-Alanine. 3-Aminopropanal + NAD+ + H2O <=> beta-Alanine + NADH + H+ (R00904, EC 1.2.1.3). Catalysed by aldehyde dehydrogenase (NAD+): GUITHDRAFT_108704, GUITHDRAFT_64806, GUITHDRAFT_68828, GUITHDRAFT_87589.
- 4-Aminobutyraldehyde => 4-Aminobutanoate. 4-Aminobutyraldehyde + NAD+ + H2O <=> 4-Aminobutanoate + NADH + H+ (R02549, EC 1.2.1.3). Catalysed by aldehyde dehydrogenase (NAD+): GUITHDRAFT_108704, GUITHDRAFT_64806, GUITHDRAFT_68828, GUITHDRAFT_87589.
